EMBL GEMs Loktanella cinnabarina LL 001: Transport, Outer Membrane Porin
Organism: Loktanella cinnabarina LL 001
79 reactions and 4 genes.
The model file names no subsystems; reactions are grouped by the subsystem or pathway that their identifiers have in BiGG, VMH, KEGG or MetaCyc, so a group may be only a fragment of its pathway.

- 2',3'-Cyclic AMP [extracellular space] <=> 2',3'-Cyclic AMP [periplasm]. 23cAMP transport via diffusion (extracellular to periplasm), no gene assigned.
- 2',3'-Cyclic CMP [extracellular space] <=> 2',3'-Cyclic CMP [periplasm]. 23cCMP transport via diffusion (extracellular to periplasm), no gene assigned.
- 2',3'-Cyclic GMP [extracellular space] <=> 2',3'-Cyclic GMP [periplasm]. 23cGMP transport via diffusion (extracellular to periplasm), no gene assigned.
- 2',3'-Cyclic UMP [extracellular space] <=> 2',3'-Cyclic UMP [periplasm]. 23cUMP transport via diffusion (extracellular to periplasm), no gene assigned.
- L-alanine-D-glutamate-meso-2,6-diaminoheptanedioate-D-alanine [extracellular space] <=> L-alanine-D-glutamate-meso-2,6-diaminoheptanedioate-D-alanine [periplasm]. LalaDgluMdapDala (pentapeptide) transport via diffusion (extracellular to periplasm), no gene assigned.
- N-Acetylmuramate [extracellular space] => N-Acetylmuramate [periplasm]. N-acetylmuramate transport via diffusion (extracellular to periplasm), no gene assigned.
- Acetate [extracellular space] <=> Acetate [periplasm]. Acetate transport via diffusion (extracellular to periplasm), encoded by WP_021692701.1 or WP_045319771.1.
- Agmatine [extracellular space] <=> Agmatine [periplasm]. Agmatine transport via diffusion (extracellular to periplasm), no gene assigned.
- D-Alanyl-D-alanine [extracellular space] <=> D-Alanyl-D-alanine [periplasm]. D-alanyl-D-alanine (DalaDala) transport via diffusion (extracellular to periplasm), no gene assigned.
- N-Acetyl-D-glucosamine(anhydrous)N-Acetylmuramic acid [extracellular space] <=> N-Acetyl-D-glucosamine(anhydrous)N-Acetylmuramic acid [periplasm]. GlcNAc-anhMurNAc transport via diffusion (extracellular to periplasm), no gene assigned.
- Arsenite [extracellular space] <=> Arsenite [periplasm]. Arsenite transport via diffusion (extracellular to periplasm), no gene assigned.
- L-Aspartate [extracellular space] <=> L-Aspartate [periplasm]. L-aspartate transport via diffusion (extracellular to periplasm), no gene assigned.
- Butanesulfonate [extracellular space] <=> Butanesulfonate [periplasm]. Butanesulfonate transport via diffusion (extracellular to periplasm), encoded by WP_021692701.1 or WP_045319771.1.
- Calcium [extracellular space] <=> Calcium [periplasm]. Calcium (Ca+2) transport via diffusion (extracellular to periplasm) (EC 3.6.3.8), encoded by WP_021692701.1 or WP_045319771.1.
- Cadmium [extracellular space] <=> Cadmium [periplasm]. Cadmium (Cd+2) transport via diffusion (extracellular to periplasm), encoded by WP_021692701.1 or WP_045319771.1.
- Cys-Gly [extracellular space] <=> Cys-Gly [periplasm]. L-Cysteinylglycine transport via diffusion (extracellular to periplasm), no gene assigned.
- Choline [extracellular space] <=> Choline [periplasm]. Choline transport via diffusion (extracellular to periplasm), no gene assigned.
- Chloride [extracellular space] <=> Chloride [periplasm]. Chloride (Cl-1) transport via diffusion (extracellular to periplasm), encoded by WP_021692701.1 or WP_045319771.1.
- CO2 [extracellular space] <=> CO2 [periplasm]. CO2 transport via diffusion (extracellular to periplasm), encoded by WP_021692701.1 or WP_045319771.1.
- Co2+ [extracellular space] <=> Co2+ [periplasm]. Cobalt (Co+2) transport via diffusion (extracellular to periplasm), encoded by WP_021692701.1 or WP_045319771.1.
- Cu2+ [extracellular space] <=> Cu2+ [periplasm]. Copper (Cu+2) transport via diffusion (extracellular to periplasm), encoded by WP_021692701.1 or WP_045319771.1.
- Cu+ [extracellular space] <=> Cu+ [periplasm]. Copper (Cu+1) transport via diffusion (extracellular to periplasm), encoded by WP_021692701.1 or WP_045319771.1.
- Cytidine [extracellular space] <=> Cytidine [periplasm]. Cytidine transport via diffusion (extracellular to periplasm), no gene assigned.
- D-Alanine [extracellular space] <=> D-Alanine [periplasm]. D-Alanine transport via diffusion (extracellular to periplasm), no gene assigned.
- D Arabinose [extracellular space] <=> D Arabinose [periplasm]. D-arabinose transport via diffusion (extracellular to periplasm), encoded by WP_021694440.1.
- Decanoate (n-C10:0) [extracellular space] <=> Decanoate (n-C10:0) [periplasm]. Decanoate transport via diffusion (extracellular to periplasm), no gene assigned.
- Ethanesulfonate [extracellular space] <=> Ethanesulfonate [periplasm]. Ethanesulfonate transport via diffusion (extracellular to periplasm), encoded by WP_021692701.1 or WP_045319771.1.
- Ethanol [extracellular space] <=> Ethanol [periplasm]. Ethanol transport via diffusion (extracellular to periplasm), encoded by WP_021692701.1 or WP_045319771.1.
- Fe2+ [extracellular space] <=> Fe2+ [periplasm]. Iron (II) transport via diffusion (extracellular to periplasm), encoded by WP_021692701.1 or WP_045319771.1.
- Fe3+ [extracellular space] <=> Fe3+ [periplasm]. Iron (III) transport via diffusion (extracellular to periplasm), encoded by WP_021692701.1 or WP_045319771.1.
- Formate [extracellular space] <=> Formate [periplasm]. Formate transport via diffusion (extracellular to periplasm), encoded by WP_021692701.1 or WP_045319771.1.
- D-Fructose [extracellular space] <=> D-Fructose [periplasm]. D-fructose transport via diffusion (extracellular to periplasm), no gene assigned.
- Glycerophosphoglycerol [extracellular space] <=> Glycerophosphoglycerol [periplasm]. Glycerophoglycerol transport via diffusion (extracellular to periplasm), no gene assigned.
- D-Galacturonate [extracellular space] <=> D-Galacturonate [periplasm]. D-galacturonate transport via diffusion (extracellular to periplasm), encoded by WP_021692701.1 or WP_045319771.1.
- D-Glucose [extracellular space] <=> D-Glucose [periplasm]. Glucose transport via diffusion (extracellular to periplasm), no gene assigned.
- D-Glucuronate [extracellular space] <=> D-Glucuronate [periplasm]. D-glucuronat transport via diffusion (extracellular to periplasm), encoded by WP_021692701.1 or WP_045319771.1.
- Glycine betaine [extracellular space] <=> Glycine betaine [periplasm]. Glycine betaine transport via diffusion (extracellular to periplasm), no gene assigned.
- Glycerol [extracellular space] <=> Glycerol [periplasm]. Glycerol transport via diffusion (extracellular to periplasm), encoded by WP_021692701.1 or WP_045319771.1.
- Guanosine [extracellular space] <=> Guanosine [periplasm]. Guanosine transport via diffusion (extracellular to periplasm), no gene assigned.
- Reduced glutathione [extracellular space] <=> Reduced glutathione [periplasm]. Glutathione transport via diffusion (extracellular to periplasm), no gene assigned.
- H2O [extracellular space] <=> H2O [periplasm]. H2O transport via diffusion (extracellular to periplasm), encoded by WP_021692701.1 or WP_021695478.1 or WP_045319771.1 (can also be spontaneous).
- Hydrogen sulfide [extracellular space] <=> Hydrogen sulfide [periplasm]. H2s transport via diffusion (extracellular to periplasm), no gene assigned.
- H2 [extracellular space] <=> H2 [periplasm]. Hydrogen transport via diffusion (extracellular to periplasm), encoded by WP_021692701.1 or WP_045319771.1.
- Hg2+ [extracellular space] <=> Hg2+ [periplasm]. Mercury (Hg+2) transport via diffusion (extracellular to periplasm), no gene assigned.
- H+ [extracellular space] <=> H+ [periplasm]. Proton transport via diffusion (extracellular to periplasm), encoded by WP_021692701.1 or WP_045319771.1.
- L-Isoleucine [extracellular space] <=> L-Isoleucine [periplasm]. L-isoleucine transport via diffusion (extracellular to periplasm), encoded by WP_021692701.1 or WP_045319771.1.
- Isethionic acid [extracellular space] <=> Isethionic acid [periplasm]. Isethionate transport via diffusion (extracellular to periplasm), encoded by WP_021692701.1 or WP_045319771.1.
- Potassium [extracellular space] <=> Potassium [periplasm]. Potassium transport via diffusion (extracellular to periplasm), encoded by WP_021692701.1 or WP_045319771.1.
- L-Leucine [extracellular space] <=> L-Leucine [periplasm]. L-leucine transport via diffusion (extracellular to periplasm), encoded by WP_021692701.1 or WP_045319771.1.
- L-Lysine [extracellular space] <=> L-Lysine [periplasm]. L-lysine transport via diffusion (extracellular to periplasm), encoded by WP_021692701.1 or WP_045319771.1.
- Melibiose [extracellular space] <=> Melibiose [periplasm]. Melibiose transport via diffusion (extracellular to periplasm), no gene assigned.
- Methanol [extracellular space] <=> Methanol [periplasm]. Methanol transport via diffusion (extracellular to periplasm), encoded by WP_021692701.1 or WP_045319771.1.
- L-Methionine [extracellular space] <=> L-Methionine [periplasm]. L-methionine transport via diffusion (extracellular to periplasm), no gene assigned.
- Magnesium [extracellular space] <=> Magnesium [periplasm]. Magnesium (Mg+2) transport via diffusion (extracellular to periplasm), encoded by WP_021692701.1 or WP_045319771.1.
- Mn2+ [extracellular space] <=> Mn2+ [periplasm]. Manganese (Mn+2) transport via diffusion (extracellular to periplasm), encoded by WP_021692701.1 or WP_045319771.1.
- Molybdate [extracellular space] <=> Molybdate [periplasm]. Molybdate transport via diffusion (extracellular to periplasm), encoded by WP_021692701.1 or WP_045319771.1.
- Methanesulfonate [extracellular space] <=> Methanesulfonate [periplasm]. Methanesulfonate transport via diffusion (extracellular to periplasm), encoded by WP_021692701.1 or WP_045319771.1.
- Sodium [extracellular space] <=> Sodium [periplasm]. Sodium transport via diffusion (extracellular to periplasm), encoded by WP_021692701.1 or WP_045319771.1.
- Ammonium [extracellular space] <=> Ammonium [periplasm]. Ammonia transport via diffusion (extracellular to periplasm), encoded by WP_021692701.1 or WP_045319771.1 (can also be spontaneous).
- Nickel [extracellular space] <=> Nickel [periplasm]. Nickel transport via diffusion (extracellular to periplasm), encoded by WP_021692701.1 or WP_045319771.1.
- Nitrite [extracellular space] <=> Nitrite [periplasm]. Nitrite transport via diffusion (extracellular to periplasm), encoded by WP_021692701.1 or WP_045319771.1.
- Nitrate [extracellular space] <=> Nitrate [periplasm]. Nitrate transport via diffusion (extracellular to periplasm), encoded by WP_021692701.1 or WP_045319771.1.
- Octanoate (n-C8:0) [extracellular space] <=> Octanoate (n-C8:0) [periplasm]. Octanoate transport via diffusion (extracellular to periplasm), no gene assigned.
- Phosphate [extracellular space] <=> Phosphate [periplasm]. Phosphate transport via diffusion (extracellular to periplasm), encoded by WP_021692701.1 or WP_045319771.1.
- Propionate (n-C3:0) [extracellular space] <=> Propionate (n-C3:0) [periplasm]. Propionate transport via diffusion, encoded by WP_021692701.1 or WP_045319771.1.
- L-Prolinylglycine [extracellular space] <=> L-Prolinylglycine [periplasm]. L-Prolinylglycine transport via diffusion (extracellular to periplasm), no gene assigned.
- L-Proline [extracellular space] <=> L-Proline [periplasm]. L-proline transport via diffusion (extracellular to periplasm), no gene assigned.
- Pyruvate [extracellular space] <=> Pyruvate [periplasm]. Pyruvate transport via diffusion (extracellular to periplasm), encoded by WP_021692701.1 or WP_045319771.1.
- Raffinose [extracellular space] <=> Raffinose [periplasm]. Raffinose transport transport via diffusion extracellular to periplasm, encoded by WP_021694440.1.
- D-Ribose [extracellular space] <=> D-Ribose [periplasm]. Ribose transport via diffusion (extracellular to periplasm), no gene assigned.
- Sulfite [extracellular space] <=> Sulfite [periplasm]. Sulfite transport via diffusion (extracellular to periplasm), encoded by WP_021692701.1 or WP_045319771.1.
- Sulfate [extracellular space] <=> Sulfate [periplasm]. Sulfate transport via diffusion (extracellular to periplasm), encoded by WP_021692701.1 or WP_045319771.1.
- Spermidine [extracellular space] <=> Spermidine [periplasm]. Spermidine transport via diffusion (extracellular to periplasm), no gene assigned.
- Sucrose [extracellular space] <=> Sucrose [periplasm]. Sucrose transport transport via diffusion (extracellular to periplasm), no gene assigned.
- Sulfoacetate [extracellular space] <=> Sulfoacetate [periplasm]. Sulfoaceate transport via diffusion (extracellular to periplasm), encoded by WP_021692701.1 or WP_045319771.1.
- D-tartrate [extracellular space] <=> D-tartrate [periplasm]. D-tartrate transport via diffusion (extracellular to periplasm), no gene assigned.
- Taurine [extracellular space] <=> Taurine [periplasm]. Taurine transport via diffusion (extracellular to periplasm), encoded by WP_021692701.1 or WP_045319771.1.
- L-Valine [extracellular space] <=> L-Valine [periplasm]. L-valine transport via diffusion (extracellular to periplasm), encoded by WP_021692701.1 or WP_045319771.1.
- Zinc [extracellular space] <=> Zinc [periplasm]. Zinc (Zn+2) transport via diffusion (extracellular to periplasm), encoded by WP_021692701.1 or WP_045319771.1.